A KEGG organism pathway
Organism: Aeromonas bestiarum (Prokaryotes > Bacteria > other Gammaproteobacteria > Aeromonas)
Derived from the reference map by orthology, which does not show that the pathway is active here.

Reaction sequence 1:
1) D-Erythrose 4-phosphate <=> 4-Phospho-D-erythronate. D-Erythrose 4-phosphate + NAD+ + H2O <=> 4-Phospho-D-erythronate + NADH + H+ (R01825, EC 1.2.1.72). Catalysed by D-erythrose 4-phosphate dehydrogenase: epd (IU367_17795).
2) 4-Phospho-D-erythronate <=> 2-Oxo-3-hydroxy-4-phosphobutanoate. 4-Phospho-D-erythronate + NAD+ <=> 2-Oxo-3-hydroxy-4-phosphobutanoate + NADH + H+ (R04210, EC 1.1.1.290). Catalysed by erythronate-4-phosphate dehydrogenase: IU367_08275.
3) 2-Oxo-3-hydroxy-4-phosphobutanoate <=> O-Phospho-4-hydroxy-L-threonine. O-Phospho-4-hydroxy-L-threonine + 2-Oxoglutarate <=> 2-Oxo-3-hydroxy-4-phosphobutanoate + L-Glutamate (R05085, EC 2.6.1.52). Catalysed by phosphoserine aminotransferase: serC (IU367_12375).
4) O-Phospho-4-hydroxy-L-threonine => 2-Amino-3-oxo-4-phosphonooxybutyrate. O-Phospho-4-hydroxy-L-threonine + NAD+ <=> 2-Amino-3-oxo-4-phosphonooxybutyrate + NADH + H+ (R05681, EC 1.1.1.262). Catalysed by 4-hydroxythreonine-4-phosphate dehydrogenase: pdxA (IU367_16955).
5) 2-Amino-3-oxo-4-phosphonooxybutyrate => 3-Amino-2-oxopropyl phosphate. 2-Amino-3-oxo-4-phosphonooxybutyrate <=> 3-Amino-2-oxopropyl phosphate + CO2 (R07406, EC 1.1.1.262). Catalysed by 4-hydroxythreonine-4-phosphate dehydrogenase: pdxA.
6) 3-Amino-2-oxopropyl phosphate => Pyridoxine phosphate. 3-Amino-2-oxopropyl phosphate + 1-Deoxy-D-xylulose 5-phosphate <=> Pyridoxine phosphate + Orthophosphate + 2 H2O (R05838, EC 2.6.99.2). Catalysed by pyridoxine 5-phosphate synthase: pdxJ (IU367_17675).
7) Pyridoxine phosphate => Pyridoxal phosphate. Pyridoxine phosphate + Oxygen <=> Hydrogen peroxide + Pyridoxal phosphate (R00278, EC 1.4.3.5). Catalysed by pyridoxamine 5'-phosphate oxidase: pdxH (IU367_14885).

Further reactions:
O-Phospho-4-hydroxy-L-threonine => 4-Hydroxy-L-threonine. O-Phospho-4-hydroxy-L-threonine + H2O <=> 4-Hydroxy-L-threonine + Orthophosphate (R05086, EC 4.2.3.1). Catalysed by threonine synthase: thrC (IU367_06390), IU367_17870.
Pyridoxal => Pyridoxal phosphate. ATP + Pyridoxal <=> ADP + Pyridoxal phosphate (R00174, EC 2.7.1.35). Catalysed by pyridoxine kinase: pdxY (IU367_09920), pdxY (IU367_16000).
Pyridoxine <=> Pyridoxal. Pyridoxine + Oxygen <=> Pyridoxal + Hydrogen peroxide (R01711, EC 1.4.3.5). Catalysed by pyridoxamine 5'-phosphate oxidase: pdxH.
Pyridoxine => Pyridoxine phosphate. ATP + Pyridoxine <=> ADP + Pyridoxine phosphate (R01909, EC 2.7.1.35). Catalysed by pyridoxine kinase: pdxY.
Pyridoxamine phosphate => Pyridoxal phosphate. Pyridoxamine phosphate + H2O + Oxygen <=> Pyridoxal phosphate + Ammonia + Hydrogen peroxide (R00277, EC 1.4.3.5). Catalysed by pyridoxamine 5'-phosphate oxidase: pdxH.
Pyridoxamine <=> Pyridoxal. Pyridoxamine + H2O + Oxygen <=> Pyridoxal + Ammonia + Hydrogen peroxide (R01710, EC 1.4.3.5). Catalysed by pyridoxamine 5'-phosphate oxidase: pdxH.
Pyridoxamine => Pyridoxamine phosphate. ATP + Pyridoxamine <=> ADP + Pyridoxamine phosphate (R02493, EC 2.7.1.35). Catalysed by pyridoxine kinase: pdxY.

This pathway is Vitamin B6 metabolism - Aeromonas bestiarum.
KEGG pathway abes00750
Class: Metabolism > Metabolism of cofactors and vitamins

Modules complete in this genome:
Pyridoxal phosphate biosynthesis, erythrose-4P => pyridoxal-P (M00124)
